Translation factors in Chlorobaculum tepidum TLS

Genome GCF_000006985.1 (Chlorobiota); 12 of 21 orthologous groups present.

- TufA, Translation elongation factor EF-Tu, a GTPase (COG0050): AYT24_RS09945 (WP_010933844.1, 393 aa)
- Pth, Peptidyl-tRNA hydrolase (COG0193; EC 3.1.1.29): AYT24_RS05660 (WP_010932921.1, 187 aa)
  an N-acyl-L-alpha-aminoacyl-tRNA + H2O = an N-acyl-L-amino acid + a tRNA + H(+)
- PrfA, Protein chain release factor RF1 (COG0216): AYT24_RS00585 (WP_010931817.1, 357 aa)
- Efp, Translation elongation factor P (EF-P)/translation initiation factor 5A (eIF-5A) (COG0231): AYT24_RS00805 (WP_010931853.1, 188 aa)
- Tsf, Translation elongation factor EF-Ts (COG0264): AYT24_RS08040 (WP_010933440.1, 288 aa)
- InfC, Translation initiation factor IF-3 (COG0290): AYT24_RS09610 (WP_010933781.1, 213 aa)
- InfA, Translation initiation factor IF-1 (COG0361): AYT24_RS09820 (WP_010933820.1, 72 aa)
- FusA, Translation elongation factor EF-G, a GTPase (COG0480): AYT24_RS00710 (WP_010931838.1, 692 aa), AYT24_RS09950 (WP_010933845.1, 704 aa)
- InfB, Translation initiation factor IF-2, a GTPase (COG0532): AYT24_RS01190 (WP_010931933.1, 914 aa)
- PrfB, Protein chain release factor PrfB (COG1186): AYT24_RS08965 (WP_010933639.1, 139 aa), AYT24_RS09440 (WP_226986812.1, 364 aa)
- eRF1, Peptide chain release factor 1 (eRF1) (COG1503): AYT24_RS09705 (WP_010933801.1, 381 aa)
- PrfC, Peptide chain release factor RF-3 (COG4108): AYT24_RS03830 (WP_010932499.1, 531 aa)
Not found in this genome: SUI1 (COG0023), SUI2 (COG1093), GCD2 (COG1184), GCD7 (COG1601), TIF6 (COG1976), EFB1 (COG2092), SelB (COG3276), TEF1 (COG5256), GCD11 (COG5257)
